Organism: Alkaliphilus pronyensis. Proteins placed by automatic annotation (unreviewed entries).

Sub-pathway: isopentenyl diphosphate from 1-deoxy-D-xylulose 5-phosphate
Step 1 of 6: 1-deoxy-D-xylulose-5-phosphate reductoisomerase (EC 1.1.1.267). Genes: dxr (F8154_03725, A0A6I0FCI4)
  2-C-methyl-D-erythritol 4-phosphate + NADP(+) = 1-deoxy-D-xylulose 5-phosphate + NADPH + H(+) [RHEA:13717]
Step 2 of 6: 2-C-methyl-D-erythritol 4-phosphate cytidylyltransferase (EC 2.7.7.60). Genes: ispD (F8154_10565, A0A6I0F3Q0)
  2-C-methyl-D-erythritol 4-phosphate + CTP + H(+) = 4-CDP-2-C-methyl-D-erythritol + diphosphate [RHEA:13429]
Step 3 of 6: 4-(cytidine 5'-diphospho)-2-C-methyl-D-erythritol kinase (EC 2.7.1.148). Genes: ispE (F8154_00125, A0A6I0FS97)
  4-CDP-2-C-methyl-D-erythritol + ATP = 4-CDP-2-C-methyl-D-erythritol 2-phosphate + ADP + H(+) [RHEA:18437]
Step 4 of 6: 2-C-methyl-D-erythritol 2,4-cyclodiphosphate synthase (EC 4.6.1.12). Genes: ispF (F8154_10570, A0A6I0F9W1)
  4-CDP-2-C-methyl-D-erythritol 2-phosphate = 2-C-methyl-D-erythritol 2,4-cyclic diphosphate + CMP [RHEA:23864]
Step 5 of 6: (E)-4-hydroxy-3-methylbut-2-enyl-diphosphate synthase (flavodoxin) (EC 1.17.7.3). Genes: ispG (F8154_03735, A0A6I0FEX9)
  (2E)-4-hydroxy-3-methylbut-2-enyl diphosphate + oxidized [flavodoxin] + H2O + 2 H(+) = 2-C-methyl-D-erythritol 2,4-cyclic diphosphate + reduced [flavodoxin] [RHEA:43604]
Step 6 of 6: 4-hydroxy-3-methylbut-2-enyl diphosphate reductase (EC 1.17.7.4). Genes: ispH (F8154_10075, A0A6I0F9P4)
  isopentenyl diphosphate + 2 oxidized [2Fe-2S]-[ferredoxin] + H2O = (2E)-4-hydroxy-3-methylbut-2-enyl diphosphate + 2 reduced [2Fe-2S]-[ferredoxin] + 2 H(+) [RHEA:24488]
  dimethylallyl diphosphate + 2 oxidized [2Fe-2S]-[ferredoxin] + H2O = (2E)-4-hydroxy-3-methylbut-2-enyl diphosphate + 2 reduced [2Fe-2S]-[ferredoxin] + 2 H(+) [RHEA:24825]

Pathway: isopentenyl diphosphate biosynthesis via DXP pathway (isoprenoid biosynthesis) in Alkaliphilus pronyensis.
